Purine salvage in Escherichia coli O157 H7 str Sakai

Genome GCF_000008865.2 (Gammaproteobacteria); 3 of 5 orthologous groups present.

- DeoD, Purine-nucleoside phosphorylase (COG0813; EC 2.4.2.1): ECs_5343 (NP_313370.1, 239 aa)
- Apt, Adenine/guanine phosphoribosyltransferases (COG0503; EC 2.4.2.7): ECs_0265 (NP_308292.1, 152 aa), ECs_0522 (NP_308549.1, 183 aa)
- HptA, Hypoxanthine-guanine phosphoribosyltransferase (COG0634; EC 2.4.2.8): ECs_0129 (NP_308156.2, 178 aa)
Not found in this genome: XapA (COG0005), Hpt1 (COG2236)
